Fatty Acid Metabolism in Beggiatoa alba B18LD
Subsystem of EMBL GEMs Beggiatoa alba B18LD, a genome-scale metabolic model of Beggiatoa alba B18LD. It holds 3 reactions.
The model file names no subsystems; reactions are grouped by the subsystem or pathway that their identifiers have in BiGG, VMH, KEGG or MetaCyc, so a group may be only a fragment of its pathway.

- H2O + Phosphatidyl 1D myo inositol → 1,2-Diacyl-sn-glycerol (dihexadecanoyl, n-C16:0) + H+ + 1D-myo-Inositol 1-phosphate in the cytosol. PLCD, no gene assigned.
- H2O + Phosphatidylethanolamine (dihexadecanoyl, n-C16:0) → 2-Acyl-sn-glycero-3-phosphoethanolamine (n-C16:0) + H+ + Hexadecanoate (n-C16:0) in the cytosol. PLIPA1E160 (EC 3.1.1.32), no gene assigned.
- H2O + Phosphatidylethanolamine (dioctadecanoyl, n-C18:0) → 2-Acyl-sn-glycero-3-phosphoethanolamine (n-C18:0) + H+ + Octadecanoate (n-C18:0) in the cytosol. PLIPA1E180 (EC 3.1.1.32), no gene assigned.